Organism: Ricinus communis
Source: CastorbeanCyc enzyme list, placed on PMN pathways by enzyme name (computationally predicted pathway/genome database)

Reactions in order:
1. a 5,10-methenyltetrahydrofolate + H2O <=> an N10-formyltetrahydrofolate + H+ (EC 3.5.4.9)
   enzyme: methenyltetrahydrofolate cyclohydrolase, encoded by 28806.T000001, 30073.T000013, 30129.T000014
2. an N10-formyltetrahydrofolate + N1-(5-phospho-β-D-ribosyl)glycinamide => a tetrahydrofolate + N2-formyl-N1-(5-phospho-β-D-ribosyl)glycinamide + H+ (EC 2.1.2.2)
   enzyme: phosphoribosylglycinamide formyltransferase, encoded by 27613.T000015

Genes (4): 28806.T000001, 30073.T000013, 30129.T000014, 27613.T000015

The pathway described above is: tetrahydrofolate salvage from 5,10-methenyltetrahydrofolate

Identifier: PWY-6613
Synonyms: folic acid salvage; folate salvage; THF salvage
Pathway class: Folate Biosynthesis
Linked pathways: 5,6,7,8-tetrahydrofolate -> folate polyglutamylation
Evidence in the reference record: experimental

Summary (from the reference record of this pathway):
General Background

Tetrahydrofolate (vitamin B9) and its derivatives, commonly termed folates, are essential cofactors that facilitate the transfer of one-carbon units from donor molecules into important biosynthetic pathways leading to methionine, purine, and pyrimidine biosynthesis. Folates also mediate the interconversion of serine and glycine, play a role in histidine catabolism [PMID 11001804], and in plants are also involved in photorespiration, amino acid metabolism and chloroplastic protein biosynthesis [PMID 11960743] [PMID 12644692].

Folates are abundant in green leaves, and folic acid was initially isolated from a large amount (four tons) of spinach leaves. The name folate is derived from the Latin folium (leaf) [PMID 3067148].

Folates are modified by the addition of glutamate moieties conjugated one to another via a series of γ-glutamyl links to form an oligo-γ-glutamyl tail. The polyglutamylated forms are usually preferred by the enzymes that use folates since the turnover rate of those compounds is markedly increased [PMID 9190084]. In addition, in eukaryotic cells the glutamylated forms of folate facilitate the retention of the vitamin within the cell and its subcellular compartments [PMID 1916088].

tetrahydropteroyl mono-L-glutamate (H4PteGlu1) is merely the parent structure of this large family of coenzymes. Members of the family differ in the oxidation state of the pteridine ring, the character of the one-carbon substituent at the N5 and N10 positions (see folate transformations I), and the number of conjugated glutamate residues (see folate polyglutamylation).

About This Pathway

While plants and many microorganisms can synthesize folate coenzymes by the de novo synthesis pathway (see superpathway of tetrahydrofolate biosynthesis), many of them are also capable of salvaging folate from different varieties, such as the 5,10-methenyl form, or the 5- or 10-formyl forms. This pathway describes the conversion of pre-existing 5,10-methylene-tetrahydrofolate and N10-formyl-tetrahydrofolate to tetrahydrofolate.

As vertebrates are not able to synthesize folate in vivo, they are absolutely dependent on nutritional sources, making folate a vitamin. Food folates exist mainly as the polyglutamylated forms N5-methyl-tetrahydrofolate and N10-formyl-tetrahydrofolate (formyl-H4PteGlun) [PMID 405403]. The polyglutamyl folates are first hydrolyzed to monoglutamate forms by γ-glutamyl hydrolase, and subsequently metabolized into N5-methyl-tetrahydropteroyl mono-L-glutamate. More about that process is found at the pathway glutamate removal from folates.

Insufficient supply of the vitamin in vertebrates leads to anemia in adults, and has been shown to cause neural tube malformation in human embryos [PMID 11744531]. In addition, folate defficiency has been linked to a number of other birth defects, several types of cancer, dementia, affective disorders, Down's syndrom, and serious conditions affecting pregnancy outcome (for a review, see [PMID 11001804]).
